L-cysteine biosynthesis in Caldibacillus thermoamylovorans

Class: Amino-acid biosynthesis. Proteins placed by automatic annotation (unreviewed entries).

Sub-pathway: L-cysteine from L-serine
Step 1 of 2: serine O-acetyltransferase (EC 2.3.1.30). Genes: cysE (BT1A1_0098, A0A090KMQ9)
  L-serine + acetyl-CoA = O-acetyl-L-serine + CoA [RHEA:24560]
Step 2 of 2: cysteine synthase (EC 2.5.1.47). Genes: cysK (BT1A1_0073, A0A090IWQ1)
  O-acetyl-L-serine + hydrogen sulfide = L-cysteine + acetate [RHEA:14829]
